Proline degradation in Bacillus thuringiensis serovar kurstaki HD73

Genome GCF_000338755.1 (Bacilli); 2 of 2 orthologous groups present.

- AdhE, Succinate-semialdehyde dehydrogenase (COG1012; EC 1.2.1.16): HD73_RS02045 (WP_000259555.1, 515 aa), HD73_RS02130 (WP_000358128.1, 483 aa), HD73_RS05330 (WP_000213627.1, 479 aa), HD73_RS07870 (WP_000028382.1, 455 aa), HD73_RS12855 (WP_000716458.1, 474 aa), HD73_RS13105 (WP_000633347.1, 486 aa), HD73_RS15825 (WP_000920982.1, 494 aa), HD73_RS19050 (WP_000080279.1, 494 aa), HD73_RS21520 (WP_015382451.1, 478 aa), HD73_RS23290 (WP_000260502.1, 867 aa)
  (1) succinate semialdehyde + NADP(+) + H2O = succinate + NADPH + 2 H(+). (2) succinate semialdehyde + NAD(+) + H2O = succinate + NADH + 2 H(+)
- PutA, Proline dehydrogenase (COG0506; EC 1.5.5.2): HD73_RS26835 (WP_000436772.1, 305 aa)
  L-proline + a quinone = (S)-1-pyrroline-5-carboxylate + a quinol + H(+)
